A KEGG organism pathway
Organism: Amygdalobacter nucleatus (Prokaryotes > Bacteria > Clostridia > Amygdalobacter)
The steps and any description are KEGG's general ones. This genome's genes are matched to them by orthology.

[Interactions and regulation (reference wiring, genes placed by orthology)]
* beta-Lactam antibiotics inhibits PYS63_02395 [mrcA].
* beta-Lactam antibiotics indirectly activates PYS63_02940 [oppA] group (PYS63_02940 [oppA], PYS63_02945 [oppB], PYS63_02950 [oppC], PYS63_02955 [oppD], PYS63_02960 [oppF]).

[Genes]
* PYS63_02940: ABC transporter substrate-binding protein [K15580]
* PYS63_02945: ABC transporter permease [K15581]
* PYS63_02950: ABC transporter permease [K15582]
* PYS63_02955: ABC transporter ATP-binding protein [K15583]
* PYS63_02960: ATP-binding cassette domain-containing protein [K10823]
* PYS63_02395: transglycosylase domain-containing protein [K05366; EC 2.4.99.28, 3.4.16.4]

The pathway described above: beta-Lactam resistance - Amygdalobacter nucleatus
KEGG pathway anq01501
Class: Human Diseases > Drug resistance: antimicrobial
